MapMan bin: RNA processing > mRNA silencing > miRNA pathway > RNA-induced silencing complex (RISC) assembly and export
Species: Lotus japonicus
Database: MapMan bin assignment (MapMan store resource 543)
Identifier: 16.5.2.2
Parent bin: RNA processing > mRNA silencing > miRNA pathway
Child terms with annotated genes: RNA processing > mRNA silencing > miRNA pathway > RNA-induced silencing complex (RISC) assembly and export > miRNA recruiting factor (AGO1/AGO10) (4); RNA processing > mRNA silencing > miRNA pathway > RNA-induced silencing complex (RISC) assembly and export > AGO1-regulatory protein (SQN) (2); RNA processing > mRNA silencing > miRNA pathway > RNA-induced silencing complex (RISC) assembly and export > assembly factor (TRN1) (1); RNA processing > mRNA silencing > miRNA pathway > RNA-induced silencing complex (RISC) assembly and export > assembly factor (SAD2/EMA1) (4); RNA processing > mRNA silencing > miRNA pathway > RNA-induced silencing complex (RISC) assembly and export > regulatory protein (FBW2) (5); RNA processing > mRNA silencing > miRNA pathway > RNA-induced silencing complex (RISC) assembly and export > miRNA nuclear export factor (HASTY) (1); RNA processing > mRNA silencing > miRNA pathway > RNA-induced silencing complex (RISC) assembly and export > regulatory protein (SUO) (2); RNA processing > mRNA silencing > miRNA pathway > RNA-induced silencing complex (RISC) assembly and export > export karyopherin (XPO1) (2)

RNA processing > mRNA silencing > miRNA pathway > RNA-induced silencing complex (RISC) assembly and export > miRNA recruiting factor (AGO1/AGO10) (4):
- lotjagi2g1v0183100
- lotjagi6g1v0002100
- lotjagi1g1v0237500
- lotjagi5g1v0309200

RNA processing > mRNA silencing > miRNA pathway > RNA-induced silencing complex (RISC) assembly and export > AGO1-regulatory protein (SQN) (2):
lotjagi1g1v0329100 lotjagi4g1v0107700

RNA processing > mRNA silencing > miRNA pathway > RNA-induced silencing complex (RISC) assembly and export > assembly factor (TRN1) (1):
lotjagi5g1v0350400

RNA processing > mRNA silencing > miRNA pathway > RNA-induced silencing complex (RISC) assembly and export > assembly factor (SAD2/EMA1) (4):
- lotjagi1g1v0529600
- lotjagi1g1v0547000
- lotjagi1g1v0547200_lc
- lotjagi5g1v0365400

RNA processing > mRNA silencing > miRNA pathway > RNA-induced silencing complex (RISC) assembly and export > regulatory protein (FBW2) (5):
lotjagi1g1v0239100, lotjagi1g1v0143100, lotjagi1g1v0146600, lotjagi6g1v0311900, lotjagi1g1v0144500

RNA processing > mRNA silencing > miRNA pathway > RNA-induced silencing complex (RISC) assembly and export > miRNA nuclear export factor (HASTY) (1):
- lotjagi1g1v0777300

RNA processing > mRNA silencing > miRNA pathway > RNA-induced silencing complex (RISC) assembly and export > regulatory protein (SUO) (2):
lotjagi1g1v0183300, lotjagi2g1v0249800

RNA processing > mRNA silencing > miRNA pathway > RNA-induced silencing complex (RISC) assembly and export > export karyopherin (XPO1) (2):
lotjagi2g1v0449000 lotjagi3g1v0538500
